2-deoxy-D-ribose 1-phosphate degradation in Christiangramia salexigens

Class: Carbohydrate degradation. Proteins placed by automatic annotation (unreviewed entries).

Sub-pathway: D-glyceraldehyde 3-phosphate and acetaldehyde from 2-deoxy-alpha-D-ribose 1-phosphate
Step 2 of 2: deoxyribose-phosphate aldolase (EC 4.1.2.4). Genes: deoC (LPB144_01315, A0A1L3J1W6)
  2-deoxy-D-ribose 5-phosphate = D-glyceraldehyde 3-phosphate + acetaldehyde [RHEA:12821]
